Pathway: Monobactam biosynthesis - Corynebacterium pseudogenitalium
KEGG pathway cpsl00261
Organism: Corynebacterium pseudogenitalium (Prokaryotes > Bacteria > Actinomycetota > Corynebacterium)
Derived from the reference map by orthology, which does not show that the pathway is active here.
Only part of this genome's gene assignments is listed here.
Class: Metabolism > Biosynthesis of other secondary metabolites

Monobactams are beta-lactam antibiotics containing a monocyclic beta-lactam nucleus, which is structurally different from penicillin and cephalosporin core structures with another fused ring. This diagram shows biosynthesis of nocardicin A, a naturally occurring monobactam, via the pentapeptide formed by condensation of L-4-hydroxyphenylglycine (L-pHPG), L-arginine and L-serine. Other naturally occurring monobactams are also shown but the biosynthetic pathway is not yet fully characterized. Sulfazecin and other 3-aminomonobactamic acid derivatives are derived from serine or threonine, and tabtoxinine-beta-lactam is a phytotoxin. Aztreonam, a synthetic monobactam originally isolated as SQ 26,180 from Chromobacterium violaceum, is the first clinically used monobactam.

Reactions
- Pyruvate + L-Aspartate 4-semialdehyde => (2S,4S)-4-Hydroxy-2,3,4,5-tetrahydrodipicolinate. L-Aspartate 4-semialdehyde + Pyruvate <=> (2S,4S)-4-Hydroxy-2,3,4,5-tetrahydrodipicolinate + H2O (R10147, EC 4.3.3.7). Catalysed by 4-hydroxy-tetrahydrodipicolinate synthase: dapA (KBP54_06815).
- (2S,4S)-4-Hydroxy-2,3,4,5-tetrahydrodipicolinate => 2,3,4,5-Tetrahydrodipicolinate. 2,3,4,5-Tetrahydrodipicolinate + NAD+ + H2O <=> (2S,4S)-4-Hydroxy-2,3,4,5-tetrahydrodipicolinate + NADH + H+ (R04198, EC 1.17.1.8). Catalysed by 4-hydroxy-tetrahydrodipicolinate reductase: dapB (KBP54_06825).
- (2S,4S)-4-Hydroxy-2,3,4,5-tetrahydrodipicolinate => 2,3,4,5-Tetrahydrodipicolinate. 2,3,4,5-Tetrahydrodipicolinate + NADP+ + H2O <=> (2S,4S)-4-Hydroxy-2,3,4,5-tetrahydrodipicolinate + NADPH + H+ (R04199, EC 1.17.1.8). Catalysed by 4-hydroxy-tetrahydrodipicolinate reductase: dapB.

Other genes on the map
- KBP54_00790: aspartate-semialdehyde dehydrogenase [K00133; EC 1.2.1.11]
